Polyketide sugar unit biosynthesis - Euzebyella marina
KEGG pathway emar00523
Organism: Euzebyella marina (Prokaryotes > Bacteria > Bacteroidota > Euzebyella)
The steps and any description are KEGG's general ones. This genome's genes are matched to them by orthology.
Class: Metabolism > Metabolism of terpenoids and polyketides

## dTDP-L-Rha biosynthesis, Glc-1P => dTDP-L-Rha (module M00793, complete in this genome)
(1) D-Glucose 1-phosphate => dTDP-glucose. dTTP + D-Glucose 1-phosphate <=> Diphosphate + dTDP-glucose (R02328, EC 2.7.7.24). Catalysed by glucose-1-phosphate thymidylyltransferase: rfbA (D1013_01155).
(2) dTDP-glucose => dTDP-4-oxo-6-deoxy-D-glucose. dTDP-glucose <=> dTDP-4-oxo-6-deoxy-D-glucose + H2O (R06513, EC 4.2.1.46). Catalysed by dTDP-glucose 4,6-dehydratase: D1013_14110, rfbB (D1013_01150).
(3) dTDP-4-oxo-6-deoxy-D-glucose <=> dTDP-4-dehydro-beta-L-rhamnose (R06514, EC 5.1.3.13). Catalysed by dTDP-4-dehydrorhamnose 3,5-epimerase: rfbC (D1013_01160).
(4) dTDP-4-dehydro-beta-L-rhamnose => dTDP-L-rhamnose. dTDP-L-rhamnose + NADP+ <=> dTDP-4-dehydro-beta-L-rhamnose + NADPH + H+ (R02777, EC 1.1.1.133). Catalysed by dTDP-4-dehydrorhamnose reductase: rfbD (D1013_01165).

## Modules complete in this genome
dTDP-L-Rha biosynthesis, Glc-1P => dTDP-L-Rha (M00793)
